Receptor: GCGR
Organism: Canis lupus familiaris

Ligands in cell-cell communication lists:
- GCG (Pro-glucagon): listed by ConnectomeDB2025; inferred from the human pair; PMID 23863937, 4305077